RNA biosynthesis > transcriptional regulation > GRF-GIF transcription factor complex > cofactor component GIF
Zoysia japonica ssp. nagirizaki, MapMan bin assignment (PLAZA 5.0)

Identifier: 15.5.50.2
Parent bin: RNA biosynthesis > transcriptional regulation > GRF-GIF transcription factor complex

Genes assigned to this bin (4):
- Zjn_sc00002.1.g00390.1.sm.mkhc
- Zjn_sc00013.1.g06560.1.sm.mkhc
- Zjn_sc00038.1.g00080.1.am.mk
- Zjn_sc00055.1.g01310.1.sm.mk
